One subsystem of EMBL GEMs Vagococcus penaei CD276, a genome-scale metabolic model of Vagococcus penaei CD276: 9 reactions.
The model file names no subsystems; reactions are grouped by the subsystem or pathway that their identifiers have in BiGG, VMH, KEGG or MetaCyc, so a group may be only a fragment of its pathway.

1. FASm220
   3 H+ + (S)-Methylmalonyl-CoA + 2 NADPH + Arachidic acid -> CO2 + CoA + H2O + 2 NADP+ + Methyl behenic acid  (cytosol)

2. FASm240
   3 H+ + (S)-Methylmalonyl-CoA + 2 NADPH + Methyl behenic acid -> CO2 + CoA + H2O + 2 NADP+ + Dimethyl lignoceric acid  (cytosol)

3. FASm260
   3 H+ + (S)-Methylmalonyl-CoA + 2 NADPH + Dimethyl lignoceric acid -> CO2 + CoA + H2O + 2 NADP+ + Tri-methyl hexacosanoate  (cytosol)

4. FASm280
   3 H+ + (S)-Methylmalonyl-CoA + 2 NADPH + Tri-methyl hexacosanoate -> CO2 + CoA + H2O + 2 NADP+ + Tetra-methyl octacosanoate  (cytosol)

5. PDIMAS
   2 H+ + 2 Tetra-methyl octacosanoate + Phthiocerol A -> 2 H2O + Phthiocerol dimycocerosate A (Mtb)  (cytosol)

6. PREPTHS
   14 H+ + 2 Malonyl-CoA + 2 (S)-Methylmalonyl-CoA + 10 NADPH + Eicosanoyl-ACP (n-C20:0) -> 2 CO2 + 4 CoA + 5 H2O + 10 NADP+ + Phthiocerol precursor bound ACP  (cytosol)

7. PREPHACPH
   H2O + Phthiocerol precursor bound ACP -> Acyl carrier protein + H+ + Phthiocerol precursor  (cytosol)

8. PHTHDLS
   H+ + Phthiocerol precursor -> CO2 + Phthiodolone  (cytosol)

9. PHTHS
   S-Adenosyl-L-methionine + NADPH + Phthiodolone -> S-Adenosyl-L-homocysteine + NADP+ + Phthiocerol A  (cytosol)

Subsystem: Membrane Metabolism